Siroheme biosynthesis in Neobacillus cucumis

Class: Porphyrin-containing compound metabolism. Proteins placed by automatic annotation (unreviewed entries).

Sub-pathway: sirohydrochlorin from precorrin-2
Step 1 of 1: precorrin-2 dehydrogenase (EC 1.3.1.76). Genes: CVD27_09900 (A0A2N5HJH8)
  precorrin-2 + NAD(+) = sirohydrochlorin + NADH + 2 H(+) [RHEA:15613]
